Pathway: metachromatic leukodystrophy pathway
Species: Rattus rattus
Database: Rat Genome Database Pathway Ontology annotations
Description: An autosomal recessive condition resulting from alterations in cerebroside metabolism due to defects in the cerebroside sulfatase enzyme.
Identifier: PW:0002532
Synonyms: arylsulfatase A deficiency pathway; deficiency of cerebroside-sulfatase pathway; metachromatic leukodystrophy disease pathway; Scholz cerebral sclerosis pathway; sulfatide lipoidosis pathway
Parent terms: is a sphingolipidosis pathway; is a hereditary central nervous system demyelinating disease pathway
Evidence codes: ISO sequence orthology

Genes annotated directly: ISO from SMPDB (22):
- Sptlc1 (serine palmitoyltransferase long chain base subunit 1)
- Gla (galactosidase alpha)
- Galc (galactosylceramidase)
- Ugcg (UDP-glucose ceramide glucosyltransferase)
- Gal3st1 (galactose-3-O-sulfotransferase 1)
- Sptlc2 (serine palmitoyltransferase long chain base subunit 2)
- Acer1 (alkaline ceramidase 1)
- Cerk (ceramide kinase)
- Sgpp2 (sphingosine-1-phosphate phosphatase 2)
- Neu3 (neuraminidase 3)
- Ugt8 (UDP glycosyltransferase 8)
- Acer3 (alkaline ceramidase 3)
- Sgpl1 (sphingosine-1-phosphate lyase 1)
- Enpp7 (ectonucleotide pyrophosphatase/phosphodiesterase 7)
- B4galt6 (beta-1,4-galactosyltransferase 6)
- Plpp1 (phospholipid phosphatase 1)
- Glb1 (galactosidase beta 1)
- Arsa (arylsulfatase A)
- Degs2 (delta 4-desaturase, sphingolipid 2)
- Gba1 (glucosylceramidase beta 1)
- Sphk2 (sphingosine kinase 2)
- Sgms1 (sphingomyelin synthase 1)
